Nitrogen metabolism in Nitratifractor salsuginis DSM 16511
Subsystem of EMBL GEMs Nitratifractor salsuginis DSM 16511, a genome-scale metabolic model of Nitratifractor salsuginis DSM 16511. It holds 4 reactions and 3 genes.
The model file names no subsystems; reactions are grouped by the subsystem or pathway that their identifiers have in BiGG, VMH, KEGG or MetaCyc, so a group may be only a fragment of its pathway.

- Agmatine + H2O => H+ + Ammonium + N-Carbamoylputrescine in the cytosol. Agmatine deaminase (EC 3.5.3.12), encoded by WP_013553180.1.
- 2 H+ + 2 H2O + N-Carbamoylputrescine => Bicarbonate + Ammonium + Putrescine in the cytosol. N-carbamoylputrescine amidohydrolase, encoded by WP_013553177.1.
- CO2 + H2O <=> Carbonic acid in the cytosol. Carboxylic acid dissociation, encoded by WP_013553124.1.
- 3 Menaquinol 8 [cytosol] + 2 H+ [periplasm] + Nitrite [periplasm] => 3 Menaquinone 8 [cytosol] + 2 H2O [periplasm] + Ammonium [periplasm]. Nitrite Reductase (Menaquinole-8, periplasm), no gene assigned.